Porphyrin and chlorophyll metabolism in Olsenella timonensis
Subsystem of 1805478.3 (emmamglass/ProbioticsAndWomensHealth), a genome-scale metabolic model of Olsenella timonensis. It holds 10 reactions and 10 genes.
The model file names no subsystems; reactions are grouped by the subsystem or pathway that their identifiers have in BiGG, VMH, KEGG or MetaCyc, so a group may be only a fragment of its pathway.
Gene identifiers with a prefix, such as msed:E3O41_07630, appear to be sequence matches in KEGG and can belong to other species.

1. Uroporphyrinogen Methyltransferase, EC 2.1.1.107
   UroporphyrinogenIII + 2 S-Adenosyl-L-methionine <=> 2 S-Adenosyl-homocysteine + H+ + Precorrin 2  (cytosol)
   Genes: msed:E3O41_07630

2. S-Adenosyl-L-Methionine:Cobalt-Precorrin-5B (C1)-Methyltransferase, EC 2.1.1.195
   Cobalt-precorrin 5B + S-Adenosyl-L-methionine <=> Cobalt-precorrin 6 + S-Adenosyl-homocysteine + H+  (cytosol)
   Genes: pth:PTH_0951

3. S-Adenosyl-L-methionine:uroporphyrin-III C-methyltransferase, EC 1.3.1.76
   NAD + Precorrin 2 <=> NADH + Sirohydrochlorin + 2 H+  (cytosol)
   Genes: msed:E3O41_07630

4. Sirohydrochlorin Ferrochelatase, EC 4.99.1.4
   Fe2+ + Sirohydrochlorin <=> Siroheme + 2 H+  (cytosol)
   Genes: msed:E3O41_07630

5. Anaerobic Cobalt Chelatase, EC 4.99.1.3
   Co2+ + Sirohydrochlorin <=> Cobalt-precorrin 2 + 2 H+  (cytosol)
   Genes: dfi:AXF13_13320 or kal:KALB_1452

6. Coproporphyrinogen Iii Oxidase, EC 1.3.3.3
   O2 + CoproporphyrinogenIII + 2 H+ => ProtoporphyrinogenIX + 2 H2O + 2 CO2  (cytosol)
   Genes: oll:CW732_03635 or psyn:E9099_06470

7. Coproporphyrinogen-Iii:S-Adenosyl-L-Methionine Oxidoreductase(Decarboxylating), EC 1.3.98.3, 1.3.99.22
   2 S-Adenosyl-L-methionine + CoproporphyrinogenIII <=> 2 5'-Deoxyadenosine + 2 CO2 + 2 L-Methionine + ProtoporphyrinogenIX  (cytosol)
   Genes: caer:CSV91_03305

8. (S)-4-Amino-5-oxopentanoate 4,5-aminomutase, EC 5.4.3.8
   L-Glutamate1-semialdehyde <=> 5-Aminolevulinate  (cytosol)
   Genes: ncn:BZZ01_15460

9. Ferroxidase, Iron Ii:Oxygen Oxidoreductase, EC 1.16.3.1
   O2 + 4 H+ + 4 Fe2+ <=> 4 fe3 + 2 H2O  (cytosol)
   Genes: bsol:FSW04_14200

10. Magnesium-protoporphyrin IX chelatase, EC 6.6.1.1
   Mg + Protoporphyrin + H2O + ATP <=> Mg-protoporphyrin IX + ADP + Phosphate + 3 H+  (cytosol)
   Genes: tid:Thein_1998